Aromatic Compounds Degradation, Toluene Pathway in Aneurinibacillus terranovensis DSM 18919
Subsystem of EMBL GEMs Aneurinibacillus terranovensis DSM 18919, a genome-scale metabolic model of Aneurinibacillus terranovensis DSM 18919. It holds 5 reactions and 5 genes.
The model file names no subsystems; reactions are grouped by the subsystem or pathway that their identifiers have in BiGG, VMH, KEGG or MetaCyc, so a group may be only a fragment of its pathway.

- O2 + Catechol => 2-Hydroxymuconate semialdehyde in the cytosol. Catechol 2 3 dioxygenase (EC 1.13.11.2), encoded by WP_027414975.1.
- H2O + NAD+ + 2-Hydroxymuconate semialdehyde => 3 H+ + NADH + 2-Hydroxymuconate in the cytosol. 2 Hydroxymuconate semialdehyde (EC 1.2.1.85), encoded by WP_027414969.1.
- 2-Hydroxymuconate <=> 4-oxalocrotonate in the cytosol. 4 oxalocrotonate tautomerase (EC 5.3.2.6), encoded by WP_027414974.1.
- H+ + 4-oxalocrotonate => CO2 + 2-Oxopent-4-enoate in the cytosol. 4 oxalocrotonate decarboxylase, encoded by WP_027415524.1.
- H2O + 2-Hydroxymuconate semialdehyde => Formate + 2 H+ + 2-Oxopent-4-enoate in the cytosol. 2 hydroxymuconic semi aldehyde (EC 3.7.1.9), encoded by WP_027414978.1.

Genes: WP_027415524.1, WP_027414974.1, WP_027414975.1, WP_027414969.1, WP_027414978.1